A KEGG organism pathway
Organism: Luteolibacter ambystomatis (Prokaryotes > Bacteria > Verrucomicrobiota > Luteolibacter)
Genes are placed on KEGG's reference pathway by orthology. The organism may not use every step.

## Genes
- KBB96_11590: 5-formyltetrahydrofolate cyclo-ligase [K01934; EC 6.3.3.2]
- KBB96_11175: dihydrofolate reductase [K00287; EC 1.5.1.3]
- rpiB (KBB96_19620): ribose 5-phosphate isomerase B [K00600; EC 2.1.2.1]
- KBB96_11165: thymidylate synthase [K00560; EC 2.1.1.45]
- metH (KBB96_12690): methionine synthase [K00548; EC 2.1.1.13]

This pathway is Folate transport and metabolism - Luteolibacter ambystomatis.
KEGG pathway lamb04981
Class: Organismal Systems > Digestive system
